One subsystem of KBase model GCF_001305615.1, a genome-scale metabolic model of Actibacterium sp. EMB200-NS6: 29 reactions and 25 genes.
The model file names no subsystems; reactions are grouped by the subsystem or pathway that their identifiers have in BiGG, VMH, KEGG or MetaCyc, so a group may be only a fragment of its pathway.

reaction | equation | compartment | EC | gene rule | PMID
biotin-carboxyl-carrier-protein:carbon-dioxide ligase (ADP-forming) | ATP + H2CO3 + Holo-[carboxylase] ⇌ ADP + Phosphate + H+ + Carboxybiotin-carboxyl-carrier protein | cytosol | 6.3.4.14 | TQ29_RS13085 and TQ29_RS13090 | -
Dodecanoyl-[acyl-carrier protein]:malonyl-CoA C-acyltransferase(decarboxylating, oxoacyl- and enoyl-reducing) | NADH + 2 H+ + (2E)-Dodecenoyl-[acp] → NAD + Dodecanoyl-ACP | cytosol | 1.3.1.9, 2.3.1.86 | TQ29_RS10535 and TQ29_RS03650 and TQ29_RS04435 | -
dodecanoyl-[acyl-carrier-protein]:malonyl-[acyl-carrier-protein] C-acyltransferase (decarboxylating) | Dodecanoyl-ACP + Malonyl-acyl-carrierprotein- → CO2 + 3-oxotetradecanoyl-acp + ACP | cytosol | 2.3.1.179, 2.3.1.180, 2.3.1.41 | (TQ29_RS08080 and TQ29_RS07675) or TQ29_RS03655 | -
(3R)-3-Hydroxytetradecanoyl-[acyl-carrier-protein]:NADP+ oxidoreductase | NADP + HMA ⇌ NADPH + 3-oxotetradecanoyl-acp | cytosol | 1.1.1.100, 2.3.1.85, 2.3.1.86 | TQ29_RS04260 and TQ29_RS17530 and TQ29_RS15625 and TQ29_RS15775 and TQ29_RS17455 and TQ29_RS15730 and TQ29_RS17635 and TQ29_RS03195 and TQ29_RS17650 and TQ29_RS08070 and TQ29_RS15725 and TQ29_RS18755 | -
[Acyl-carrier-protein] acetyltransferase | CoA + H+ + hexadecanoyl-acp ⇌ Palmitoyl-CoA + ACP | cytosol | - | TQ29_RS08065 | -
Malonyl-CoA:[acyl-carrier-protein] S-malonyltransferase | H+ + Malonyl-CoA + ACP ⇌ CoA + Malonyl-acyl-carrierprotein- | cytosol | 2.3.1.39, 2.3.1.85, 2.3.1.86 | TQ29_RS08065 | -
butyryl-[acyl-carrier protein]:malonyl-[acyl-carrier-protein] C-acyltransferase (decarboxylating) | Butyryl-ACP + Malonyl-acyl-carrierprotein- → CO2 + 3-Oxohexanoyl-[acp] + ACP | cytosol | 2.3.1.179, 2.3.1.180, 2.3.1.41 | (TQ29_RS08080 and TQ29_RS07675) or TQ29_RS03655 | -
(3R)-3-Hydroxyhexanoyl-[acyl-carrier-protein]:NADP+ oxidoreductase | NADP + D-3-Hydroxyhexanoyl-[acp] ⇌ NADPH + 3-Oxohexanoyl-[acp] | cytosol | 1.1.1.100, 2.3.1.85, 2.3.1.86 | TQ29_RS04260 and TQ29_RS17530 and TQ29_RS15625 and TQ29_RS15775 and TQ29_RS17455 and TQ29_RS15730 and TQ29_RS17635 and TQ29_RS03195 and TQ29_RS08070 and TQ29_RS17650 and TQ29_RS15725 and TQ29_RS18755 | -
acetyl-CoA:[acyl-carrier-protein] S-acetyltransferase | Acetyl-CoA + ACP ⇌ CoA + Acetyl-ACP | cytosol | 2.3.1.179, 2.3.1.180, 2.3.1.38 | TQ29_RS08080 and TQ29_RS07675 | -
Acyl-[acyl-carrier-protein]:malonyl-[acyl-carrier-protein] C-acyltransferase (decarboxylating) | Malonyl-acyl-carrierprotein- + Acetyl-ACP → CO2 + Acetoacetyl-ACP + ACP | cytosol | 2.3.1.179, 2.3.1.180, 2.3.1.41 | (TQ29_RS08080 and TQ29_RS07675) or TQ29_RS03655 | -
(3R)-3-Hydroxybutanoyl-[acyl-carrier protein]:NADP+ oxidoreductase | NADP + (R)-3-Hydroxybutanoyl-[acyl-carrier protein] ⇌ NADPH + Acetoacetyl-ACP | cytosol | 1.1.1.100, 2.3.1.85, 2.3.1.86 | TQ29_RS04260 and TQ29_RS15625 and TQ29_RS15775 and TQ29_RS17455 and TQ29_RS15730 and TQ29_RS18755 and TQ29_RS17635 and TQ29_RS03195 and TQ29_RS17650 and TQ29_RS08070 and TQ29_RS15725 and TQ29_RS17530 | -
fatty-acyl-ACP synthase (n-C14:0ACP), mitochondrial | H2O + 2 NADP + CO2 + Myristoyl-ACP + ACP → 2 NADPH + 2 H+ + Dodecanoyl-ACP + Malonyl-acyl-carrierprotein- | cytosol | - | - | -
hexanoyl-[acyl-carrier protein]:malonyl-[acyl-carrier-protein] C-acyltransferase (decarboxylating) | H+ + Hexanoyl-ACP + Malonyl-acyl-carrierprotein- → CO2 + 3-oxooctanoyl-acp + ACP | cytosol | 2.3.1.179, 2.3.1.180, 2.3.1.41 | (TQ29_RS08080 and TQ29_RS07675) or TQ29_RS03655 | -
(3R)-3-Hydroxyoctanoyl-[acyl-carrier-protein]:NADP+ oxidoreductase | NADP + (R)-3-Hydroxyoctanoyl-[acyl-carrier protein] ⇌ NADPH + H+ + 3-oxooctanoyl-acp | cytosol | 1.1.1.100, 2.3.1.85, 2.3.1.86 | TQ29_RS04260 and TQ29_RS15775 and TQ29_RS15625 and TQ29_RS17455 and TQ29_RS15730 and TQ29_RS18755 and TQ29_RS17635 and TQ29_RS03195 and TQ29_RS08070 and TQ29_RS17650 and TQ29_RS15725 and TQ29_RS17530 | -
Decanoyl-[acyl-carrier protein]:malonyl-[acyl-carrier-protein] C-acyltransferase (decarboxylating) | Decanoyl-ACP + Malonyl-acyl-carrierprotein- → CO2 + 3-oxododecanoyl-acp + ACP | cytosol | 2.3.1.179, 2.3.1.180, 2.3.1.41 | (TQ29_RS08080 and TQ29_RS07675) or TQ29_RS03655 | -
(3R)-3-Hydroxydodecanoyl-[acyl-carrier-protein]:NADP+ oxidoreductase | NADP + D-3-Hydroxydodecanoyl-[acp] ⇌ NADPH + 3-oxododecanoyl-acp | cytosol | 1.1.1.100, 2.3.1.85, 2.3.1.86 | TQ29_RS04260 and TQ29_RS17530 and TQ29_RS15775 and TQ29_RS15625 and TQ29_RS17455 and TQ29_RS15730 and TQ29_RS17635 and TQ29_RS03195 and TQ29_RS08070 and TQ29_RS17650 and TQ29_RS15725 and TQ29_RS18755 | -
Tetradecanoyl-[acyl-carrier protein]:malonyl-[acyl-carrier-protein] C-acyltransferase (decarboxylating) | Myristoyl-ACP + Malonyl-acyl-carrierprotein- → CO2 + 3-oxohexadecanoyl-acp + ACP | cytosol | 2.3.1.179, 2.3.1.180, 2.3.1.41 | (TQ29_RS08080 and TQ29_RS07675) or TQ29_RS03655 | -
(3R)-3-Hydroxypalmitoyl-[acyl-carrier-protein]:NADP+ oxidoreductase | NADP + R-3-hydroxypalmitoyl-acyl-carrierprotein- ⇌ NADPH + 3-oxohexadecanoyl-acp | cytosol | 1.1.1.100, 2.3.1.85, 2.3.1.86 | TQ29_RS04260 and TQ29_RS17530 and TQ29_RS15625 and TQ29_RS15775 and TQ29_RS17455 and TQ29_RS15730 and TQ29_RS17635 and TQ29_RS03195 and TQ29_RS17650 and TQ29_RS08070 and TQ29_RS15725 and TQ29_RS18755 | -
Octanoyl-[acyl-carrier protein]:malonyl-[acyl-carrier-protein] C-acyltransferase (decarboxylating) | Octanoyl-ACP + Malonyl-acyl-carrierprotein- → CO2 + 3-oxodecanoyl-acp + ACP | cytosol | 2.3.1.179, 2.3.1.180, 2.3.1.41 | (TQ29_RS08080 and TQ29_RS07675) or TQ29_RS03655 | -
(3R)-3-Hydroxydecanoyl-[acyl-carrier-protein]:NADP+ oxidoreductase | NADP + (R)-3-Hydroxydecanoyl-[acyl-carrier protein] ⇌ NADPH + H+ + 3-oxodecanoyl-acp | cytosol | 1.1.1.100, 2.3.1.85, 2.3.1.86 | TQ29_RS04260 and TQ29_RS17530 and TQ29_RS15625 and TQ29_RS15775 and TQ29_RS17455 and TQ29_RS15730 and TQ29_RS17635 and TQ29_RS03195 and TQ29_RS08070 and TQ29_RS17650 and TQ29_RS15725 and TQ29_RS18755 | -
Decanoyl-[acyl-carrier protein]:malonyl-CoA C-acyltransferase(decarboxylating, oxoacyl- and enoyl-reducing) | NADH + 2 H+ + (2E)-Decenoyl-[acp] → NAD + Decanoyl-ACP | cytosol | 1.3.1.9, 2.3.1.86 | TQ29_RS10535 and TQ29_RS03650 and TQ29_RS04435 | -
Butyryl-[acyl-carrier protein]:malonyl-CoA C-acyltransferase(decarboxylating, oxoacyl- and enoyl-reducing) | NADH + 2 H+ + But-2-enoyl-[acyl-carrier protein] → NAD + Butyryl-ACP | cytosol | 1.3.1.9, 2.3.1.86 | TQ29_RS10535 and TQ29_RS03650 and TQ29_RS04435 | -
rxn07579 | NADH + H+ + (2E)-Octadecenoyl-[acp] ⇌ NAD + Stearoyl-[acyl-carrier protein] | cytosol | 1.3.1.-, 1.3.1.9 | TQ29_RS10535 and TQ29_RS03650 and TQ29_RS04435 | -
fatty-acid--CoA ligase (hexadecenoate), peroxisomal | ATP + CoA + hexadecenoate → PPi + AMP + Hexadecenoyl-CoA | cytosol | - | TQ29_RS04455 and TQ29_RS16220 and TQ29_RS04255 and TQ29_RS17660 | -
Octanoyl-[acyl-carrier protein]:malonyl-CoA C-acyltransferase(decarboxylating, oxoacyl- and enoyl-reducing) | NADH + H+ + (2E)-Octenoyl-[acp] → NAD + Octanoyl-ACP | cytosol | 1.3.1.9, 2.3.1.86 | TQ29_RS10535 and TQ29_RS03650 and TQ29_RS04435 | -
Palmitate:CoA ligase (AMP-forming) | ATP + CoA + Palmitate → PPi + AMP + H+ + Palmitoyl-CoA | cytosol | 6.2.1.3 | TQ29_RS17660 and TQ29_RS04455 and TQ29_RS04255 and TQ29_RS16220 | -
Hexadecanoyl-[acyl-carrier protein]:malonyl-CoA C-acyltransferase(decarboxylating, oxoacyl- and enoyl-reducing) | NADH + H+ + (2E)-Hexadecenoyl-[acp] → NAD + hexadecanoyl-acp | cytosol | 1.3.1.9, 2.3.1.86 | TQ29_RS10535 and TQ29_RS03650 and TQ29_RS04435 | -
Tetradecanoyl-[acyl-carrier protein]:malonyl-CoA C-acyltransferase(decarboxylating, oxoacyl- and enoyl-reducing) | NADH + 2 H+ + (2E)-Tetradecenoyl-[acp] → NAD + Myristoyl-ACP | cytosol | 1.3.1.9, 2.3.1.86 | TQ29_RS10535 and TQ29_RS03650 and TQ29_RS04435 | -
Hexanoyl-[acyl-carrier protein]:malonyl-CoA C-acyltransferase(decarboxylating, oxoacyl- and enoyl-reducing) | NADH + H+ + (2E)-Hexenoyl-[acp] → NAD + Hexanoyl-ACP | cytosol | 1.3.1.9, 2.3.1.86 | TQ29_RS10535 and TQ29_RS03650 and TQ29_RS04435 | -

Genes: TQ29_RS08080, TQ29_RS07675, TQ29_RS03655, TQ29_RS13085, TQ29_RS13090, TQ29_RS10535, TQ29_RS03650, TQ29_RS04435, TQ29_RS08065, TQ29_RS04260, TQ29_RS17530, TQ29_RS15625, TQ29_RS15775, TQ29_RS17455, TQ29_RS15730, TQ29_RS17635, TQ29_RS03195, TQ29_RS17650, TQ29_RS08070, TQ29_RS15725, TQ29_RS18755, TQ29_RS04455, TQ29_RS16220, TQ29_RS04255, TQ29_RS17660

Subsystem: Fatty acid biosynthesis